Pathway: Viral life cycle - HIV-1 - Corvus cornix (hooded crow)
KEGG pathway ccw03250
Organism: Corvus cornix (hooded crow) (Eukaryotes > Animals > Birds > Passeriformes)
Derived from the reference map by orthology, which does not show that the pathway is active here.
Class: Genetic Information Processing > Information processing in viruses

[Interactions and regulation (reference wiring, genes placed by orthology)]
  HGS binds TSG101.
  PPIA binds TNPO3.
  TNPO3 binds CPSF7/CPSF6.
  CPSF7/CPSF6 binds TNPO3.
  TNPO3 binds PPIA.
  RAN binds XPO1.
  AFF4 binds CDK9, CCNT2, ELL and MLLT1/MLLT3.
  CDK9 phosphorylates NELFA/NELFB/NELFCD and SUPT4H1.

[Genes]
  104689001: LOW QUALITY PROTEIN: C-C chemokine receptor type 5-like [K04180]
  104689000: C-C chemokine receptor type 5-like [K04180]
  CXCR4 (104694218): C-X-C chemokine receptor type 4 [K04189]
  CD4 (104687125): T-cell surface glycoprotein CD4 isoform X1 [K06454]
  MAP1A (104683845): microtubule-associated protein 1A isoform X2 [K10429]
  MAP1B (104685151): microtubule-associated protein 1B isoform X2 [K10429]
  MAP1S (104697075): microtubule-associated protein 1B-like [K10429]
  FEZ1 (104692208): LOW QUALITY PROTEIN: fasciculation and elongation protein zeta-1 [K25663]
  BICD2 (104695726): protein bicaudal D homolog 2 isoform X1 [K18739]
  BICD1 (104696207): protein bicaudal D homolog 1 isoform X1 [K18739]
  SAMHD1 (104698046): deoxynucleoside triphosphate triphosphohydrolase SAMHD1 isoform X1 [K22544; EC 3.1.5.-]
  PSIP1 (104685200): PC4 and SFRS1-interacting protein [K25057]
  SMARCB1 (104688595): SWI/SNF-related matrix-associated actin-dependent regulator of chromatin subfamily B member 1 [K11648]
  PPIA (104683161): peptidyl-prolyl cis-trans isomerase A [K03767; EC 5.2.1.8]
  CPSF7 (104684129): LOW QUALITY PROTEIN: cleavage and polyadenylation specificity factor subunit 7 [K14398]
  CPSF6 (104698467): cleavage and polyadenylation specificity factor subunit 6 isoform X1 [K14398]
  TNPO3 (120411901): transportin-3 [K15436]
  104686274: interferon-induced GTP-binding protein Mx-like isoform X1 [K14754]
  RANBP2 (104686095): E3 SUMO-protein ligase RanBP2 isoform X1 [K12172; EC 2.3.2.-]
  NUP153 (104691459): LOW QUALITY PROTEIN: nuclear pore complex protein Nup153 [K14296]
  CREBBP (104684955): CREB-binding protein isoform X1 [K04498; EC 2.3.1.48]
  EP300 (104696533): histone acetyltransferase p300 [K04498; EC 2.3.1.48]
  KAT2B (104689063): histone acetyltransferase KAT2B isoform X2 [K06062; EC 2.3.1.48]
  KAT2A (104697811): histone acetyltransferase KAT2A [K06062; EC 2.3.1.48]
  CDK9 (104688453): cyclin-dependent kinase 9 [K02211; EC 2.7.11.22, 2.7.11.23]
  CCNT2 (104694070): LOW QUALITY PROTEIN: cyclin-T2 [K15188]
  AFF4 (104689634): AF4/FMR2 family member 4 [K15185]
  ELL (104697382): RNA polymerase II elongation factor ELL [K15183]
  MLLT1 (104697027): protein ENL isoform X1 [K15187]
  MLLT3 (104685278): protein AF-9 [K15187]
  NELFA (104690919): negative elongation factor A [K15179]
  NELFB (104688227): negative elongation factor B [K15180]
  NELFCD (104687624): negative elongation factor C/D isoform X2 [K15181]
  SUPT4H1 (104695805): transcription elongation factor SPT4 [K15171]
  XPO1 (104691510): exportin-1 [K14290]
  RAN (104688747): GTP-binding nuclear protein Ran [K07936]
  FURIN (104683851): furin isoform X2 [K01349; EC 3.4.21.75]
  SERINC3 (104687751): serine incorporator 3 isoform X1 [K25661]
  SERINC5 (104695693): serine incorporator 5 isoform X2 [K25655]
  HGS (104698230): hepatocyte growth factor-regulated tyrosine kinase substrate isoform X1 [K12182]
  TSG101 (104686006): tumor susceptibility gene 101 protein isoform X1 [K12183]
  CHMP6 (104698218): charged multivesicular body protein 6 [K12195]
  CHMP4B (104687907): charged multivesicular body protein 4b [K12194]
  PDCD6IP (104689266): programmed cell death 6-interacting protein isoform X1 [K12200]
  VPS4A (104691948): vacuolar protein sorting-associated protein 4A [K12196]
  VPS4B (104698160): vacuolar protein sorting-associated protein 4B [K12196]
